A KEGG organism pathway
Organism: Oenococcus alcoholitolerans (Prokaryotes > Bacteria > Bacilli > Oenococcus)
Genes are placed on KEGG's reference pathway by orthology. The organism may not use every step.
Only part of this genome's gene assignments is listed here.

Reactions
UMP <=> UDP. ATP + UMP <=> ADP + UDP (R00158, EC 2.7.4.22). Catalysed by uridylate kinase: pyrH (ACKP2L_04530).
Uracil => UMP. UMP + Diphosphate <=> Uracil + 5-Phospho-alpha-D-ribose 1-diphosphate (R00966, EC 2.4.2.9). Catalysed by uracil phosphoribosyltransferase: upp (ACKP2L_07450).
Uridine => UMP. ATP + Uridine <=> ADP + UMP (R00964, EC 2.7.1.48). Catalysed by uridine kinase: udk (ACKP2L_04260).
Uridine => UMP. UTP + Uridine <=> UDP + UMP (R00967). Catalysed by uridine kinase: udk.
Uridine => UMP. GTP + Uridine <=> GDP + UMP (R00968, EC 2.7.1.48). Catalysed by uridine kinase: udk.
Uridine => UMP. ITP + Uridine <=> IDP + UMP (R00970). Catalysed by uridine kinase: udk.
Uridine => UMP. dGTP + Uridine <=> dGDP + UMP (R01880). Catalysed by uridine kinase: udk.
Uridine => UMP. dTTP + Uridine <=> dTDP + UMP (R02097). Catalysed by uridine kinase: udk.
Uridine => UMP. dCTP + Uridine <=> dCDP + UMP (R02327). Catalysed by uridine kinase: udk.
Uridine => UMP. dUTP + Uridine <=> dUDP + UMP (R02332). Catalysed by uridine kinase: udk.
Cytidine => CMP. ATP + Cytidine <=> ADP + CMP (R00513, EC 2.7.1.48). Catalysed by uridine kinase: udk.
Cytidine => CMP. UTP + Cytidine <=> UDP + CMP (R00516). Catalysed by uridine kinase: udk.
Cytidine => CMP. GTP + Cytidine <=> GDP + CMP (R00517, EC 2.7.1.48). Catalysed by uridine kinase: udk.
Cytidine => CMP. dATP + Cytidine <=> dADP + CMP (R01548). Catalysed by uridine kinase: udk.
Cytidine => CMP. dGTP + Cytidine <=> dGDP + CMP (R02091). Catalysed by uridine kinase: udk.
Cytidine => CMP. dCTP + Cytidine <=> dCDP + CMP (R02371). Catalysed by uridine kinase: udk.
Cytidine => CMP. dUTP + Cytidine <=> dUDP + CMP (R02372). Catalysed by uridine kinase: udk.

Name of this pathway: Pyrimidine metabolism - Oenococcus alcoholitolerans
KEGG pathway oao00240
Class: Metabolism > Nucleotide metabolism
